EMBL GEMs Lactobacillus composti DSM 18527 JCM 14202: Alanine and Aspartate Metabolism
Organism: Lactobacillus composti DSM 18527 JCM 14202
5 reactions and 7 genes.
The model file names no subsystems; reactions are grouped by the subsystem or pathway that their identifiers have in BiGG, VMH, KEGG or MetaCyc, so a group may be only a fragment of its pathway.

1. Alanine racemase (ALAR), EC 5.1.1.1
   L-Alanine <-> D-Alanine  (cytosol)
   Genes: WP_035452045.1

2. Aspartate semialdehyde dehydrogenase  irreversible (ASADi), EC 1.2.1.11
   4-Phospho-L-aspartate + H+ + NADPH -> L-Aspartate 4-semialdehyde + NADP+ + Phosphate  (cytosol)
   Genes: WP_035453047.1

3. L-asparaginase (ASNN), EC 3.5.1.38
   L-Asparagine + H2O -> L-Aspartate + Ammonium  (cytosol)
   Genes: WP_052004629.1

4. Asparagine synthase (glutamine-hydrolysing) (ASNS1), EC 6.3.5.4
   L-Aspartate + ATP + L-Glutamine + H2O -> AMP + L-Asparagine + L-Glutamate + H+ + Diphosphate  (cytosol)
   Genes: WP_035454030.1

5. Aspartate transaminase (ASPTA), EC 2.6.1.1
   2-Oxoglutarate + L-Aspartate <-> L-Glutamate + Oxaloacetate  (cytosol)
   Genes: WP_035451107.1 or WP_035455430.1 or WP_035455878.1